EMBL GEMs Terribacillus halophilus T h1: Anaplerotic Reactions
Organism: Terribacillus halophilus T h1
5 reactions and 7 genes.
The model file names no subsystems; reactions are grouped by the subsystem or pathway that their identifiers have in BiGG, VMH, KEGG or MetaCyc, so a group may be only a fragment of its pathway.

1. Malic enzyme (NAD), EC 1.1.1.39
   L-Malate + NAD+ -> CO2 + NADH + Pyruvate  (cytosol)
   Genes: WP_077305395.1 or WP_077305527.1

2. Malic enzyme (NADP), EC 1.1.1.40
   L-Malate + NADP+ -> CO2 + NADPH + Pyruvate  (cytosol)
   Genes: WP_077305527.1

3. Inorganic diphosphatase, EC 3.6.1.1
   H2O + Diphosphate -> H+ + 2 Phosphate  (cytosol)
   Genes: WP_077305420.1 or WP_077307344.1 or WP_077308063.1 or WP_077310049.1

4. Inorganic triphosphatase, EC 3.6.1.25
   H2O + Inorganic triphosphate -> H+ + Phosphate + Diphosphate  (cytosol)
   Genes: WP_077307344.1 or WP_077310049.1

5. Phosphoenolpyruvate carboxykinase, EC 4.1.1.49
   ATP + Oxaloacetate -> ADP + CO2 + Phosphoenolpyruvate  (cytosol)
   Genes: WP_077307939.1

Genes: WP_077305395.1, WP_077305527.1, WP_077305420.1, WP_077307344.1, WP_077308063.1, WP_077310049.1, WP_077307939.1